A KEGG organism pathway
Organism: Gluconobacter thailandicus (Prokaryotes > Bacteria > Alphaproteobacteria > Gluconobacter)
Derived from the reference map by orthology, which does not show that the pathway is active here.

Genes
  rpoB (FXF46_01565): DNA-directed RNA polymerase subunit beta [K03043; EC 2.7.7.6]
  rpoC (FXF46_01560): DNA-directed RNA polymerase subunit beta' [K03046; EC 2.7.7.6]
  FXF46_01415: DNA-directed RNA polymerase subunit alpha [K03040; EC 2.7.7.6]
  FXF46_09195: DNA-directed RNA polymerase subunit omega [K03060; EC 2.7.7.6]

This pathway is RNA polymerase - Gluconobacter thailandicus.
KEGG pathway gti03020
Class: Genetic Information Processing > Transcription
